Glycogen biosynthesis in Aquirufa antheringensis

Class: Glycan biosynthesis. Proteins placed by automatic annotation (unreviewed entries).

Other members. Genes: glgB (EWU20_10675, A0A4Q9B8G1)
